Organism: Durio zibethinus
Source: MapMan bin assignment (PLAZA 5.0)

Glutamine-dependent synthetase (4):
Duzib147G0496 Duzib150G1655 Duzib168G1826 Duzib170G0147

L-asparaginase (5):
Duzib041G0065, Duzib068G0798, Duzib093G0066, Duzib116G0489, Duzib205G0808

Aminotransaminase (2):
Duzib150G0360, Duzib170G1108

Omega-amidase (3):
Duzib150G0917, Duzib168G1000, Duzib187G1874

MapMan bin: Amino acid metabolism > biosynthesis > aspartate family > asparagine
Identifier: 4.1.2.1
Parent bin: Amino acid metabolism > biosynthesis > aspartate family
Child terms with annotated genes: Amino acid metabolism > biosynthesis > aspartate family > asparagine > glutamine-dependent asparagine synthetase (4); Amino acid metabolism > biosynthesis > aspartate family > asparagine > L-asparaginase (5); Amino acid metabolism > biosynthesis > aspartate family > asparagine > asparagine aminotransaminase (2); Amino acid metabolism > biosynthesis > aspartate family > asparagine > omega-amidase (3)
